Pathway: Tyrosine metabolism - Meyerozyma guilliermondii
KEGG pathway pgu00350
Organism: Meyerozyma guilliermondii (Eukaryotes > Fungi > Ascomycetes > Pichiomycetes)
The steps and any description are KEGG's general ones. This genome's genes are matched to them by orthology.
Class: Metabolism > Amino acid metabolism

## Reactions
- L-Tyrosine <=> 3-(4-Hydroxyphenyl)pyruvate. L-Tyrosine + 2-Oxoglutarate <=> 3-(4-Hydroxyphenyl)pyruvate + L-Glutamate (R00734, EC 2.6.1.1, 2.6.1.5, 2.6.1.57, 2.6.1.9). Catalysed by histidinol-phosphate aminotransferase: PGUG_01364; aromatic amino acid aminotransferase I / 2-aminoadipate transaminase: PGUG_02078, PGUG_04621; aromatic amino acid aminotransferase II: PGUG_05380; aspartate aminotransferase, cytoplasmic: PGUG_03485, PGUG_02577; aspartate aminotransferase, mitochondrial: PGUG_05294.
- 3-(4-Hydroxyphenyl)pyruvate => Homogentisate. 3-(4-Hydroxyphenyl)pyruvate + Oxygen <=> Homogentisate + CO2 (R02521, EC 1.13.11.27). Catalysed by 4-hydroxyphenylpyruvate dioxygenase: PGUG_02283.
- 3,4-Dihydroxyphenylacetate => Homovanillate. S-Adenosyl-L-methionine + 3,4-Dihydroxyphenylacetate <=> S-Adenosyl-L-homocysteine + Homovanillate (R03304, EC 2.1.1.6). Catalysed by catechol O-methyltransferase: PGUG_05817.
- Tyramine => 4-Hydroxyphenylacetaldehyde. Tyramine + H2O + Oxygen <=> 4-Hydroxyphenylacetaldehyde + Ammonia + Hydrogen peroxide (R02382, EC 1.4.3.21). Catalysed by primary-amine oxidase: PGUG_00111, PGUG_02914.
- 3-Fumarylpyruvate => Pyruvate + Fumarate. 3-Fumarylpyruvate + H2O <=> Fumarate + Pyruvate (R01085, EC 3.7.1.5). Catalysed by acylpyruvate hydrolase: PGUG_04985.
- L-Tyrosine <=> 3-(4-Hydroxyphenyl)pyruvate. L-Tyrosine + Pyruvate <=> 3-(4-Hydroxyphenyl)pyruvate + L-Alanine (R09254, EC 2.6.1.58). Catalysed by aromatic amino acid aminotransferase II: PGUG_05380.
- Succinate semialdehyde => Succinate. Succinate semialdehyde + NAD+ + H2O <=> Succinate + NADH + H+ (R00713, EC 1.2.1.16). Catalysed by succinate-semialdehyde dehydrogenase / glutarate-semialdehyde dehydrogenase: PGUG_01688.
- Succinate semialdehyde => Succinate. Succinate semialdehyde + NADP+ + H2O <=> Succinate + NADPH + H+ (R00714, EC 1.2.1.16, 1.2.1.79). Catalysed by succinate-semialdehyde dehydrogenase / glutarate-semialdehyde dehydrogenase: PGUG_01688.
- Dopamine => 3,4-Dihydroxyphenylacetaldehyde. Dopamine + H2O + Oxygen <=> 3,4-Dihydroxyphenylacetaldehyde + Ammonia + Hydrogen peroxide (R04300, EC 1.4.3.21). Catalysed by primary-amine oxidase: PGUG_00111, PGUG_02914.
- Dopamine => 3-Methoxytyramine. S-Adenosyl-L-methionine + Dopamine <=> S-Adenosyl-L-homocysteine + 3-Methoxytyramine (R04301, EC 2.1.1.6). Catalysed by catechol O-methyltransferase: PGUG_05817.
- 3,4-Dihydroxymandelate <=> 3-Methoxy-4-hydroxymandelate. S-Adenosyl-L-methionine + 3,4-Dihydroxymandelate <=> S-Adenosyl-L-homocysteine + 3-Methoxy-4-hydroxymandelate (R04887, EC 2.1.1.6). Catalysed by catechol O-methyltransferase: PGUG_05817.
- L-Noradrenaline => L-Normetanephrine. S-Adenosyl-L-methionine + L-Noradrenaline <=> S-Adenosyl-L-homocysteine + L-Normetanephrine (R02534, EC 2.1.1.6). Catalysed by catechol O-methyltransferase: PGUG_05817.
- L-Adrenaline => L-Metanephrine. S-Adenosyl-L-methionine + L-Adrenaline <=> S-Adenosyl-L-homocysteine + L-Metanephrine (R02920, EC 2.1.1.6). Catalysed by catechol O-methyltransferase: PGUG_05817.
- 3,4-Dihydroxyphenylethyleneglycol <=> 3,4-Dihydroxymandelaldehyde. 3,4-Dihydroxyphenylethyleneglycol + NAD+ <=> 3,4-Dihydroxymandelaldehyde + NADH + H+ (R04880, EC 1.1.1.1). Catalysed by S-(hydroxymethyl)glutathione dehydrogenase / alcohol dehydrogenase: PGUG_02909; alcohol dehydrogenase, propanol-preferring: PGUG_02240, PGUG_01479, PGUG_01281.
- 3,4-Dihydroxyphenylethyleneglycol => 3-Methoxy-4-hydroxyphenylethyleneglycol. S-Adenosyl-L-methionine + 3,4-Dihydroxyphenylethyleneglycol <=> S-Adenosyl-L-homocysteine + 3-Methoxy-4-hydroxyphenylethyleneglycol (R04881, EC 2.1.1.6). Catalysed by catechol O-methyltransferase: PGUG_05817.
